CDP-diacylglycerol biosynthesis in Agaricicola taiwanensis

Class: Phospholipid metabolism. Proteins placed by automatic annotation (unreviewed entries).

Sub-pathway: CDP-diacylglycerol from sn-glycerol 3-phosphate
Step 3 of 3: phosphatidate cytidylyltransferase (EC 2.7.7.41). Genes: cdsA (GCM10007276_21850, A0A8J3DVA2)
  a 1,2-diacyl-sn-glycero-3-phosphate + CTP + H(+) = a CDP-1,2-diacyl-sn-glycerol + diphosphate [RHEA:16229]
